Organism: Luteimonas marina. Proteins placed by automatic annotation (unreviewed entries).

Sub-pathway: L-histidine from 5-phospho-alpha-D-ribose 1-diphosphate
Step 1 of 9: ATP phosphoribosyltransferase (EC 2.4.2.17). Genes: hisG (FQY83_01875, A0A5C5UCT4)
  1-(5-phospho-beta-D-ribosyl)-ATP + diphosphate = 5-phospho-alpha-D-ribose 1-diphosphate + ATP [RHEA:18473]
Step 3 of 9: phosphoribosyl-AMP cyclohydrolase (EC 3.5.4.19); phosphoribosyl-ATP diphosphatase (EC 3.6.1.31). Genes: hisI (FQY83_01910, A0A5C5UAM1)
  1-(5-phospho-beta-D-ribosyl)-5'-AMP + H2O = 1-(5-phospho-beta-D-ribosyl)-5-[(5-phospho-beta-D-ribosylamino)methylideneamino]imidazole-4-carboxamide [RHEA:20049]
  1-(5-phospho-beta-D-ribosyl)-ATP + H2O = 1-(5-phospho-beta-D-ribosyl)-5'-AMP + diphosphate + H(+) [RHEA:22828]
Step 4 of 9: 1-(5-phosphoribosyl)-5-[(5-phosphoribosylamino)methylideneamino]imidazole-4-carboxamide isomerase (EC 5.3.1.16). Genes: hisA (FQY83_01900, A0A5C5UBZ5)
  1-(5-phospho-beta-D-ribosyl)-5-[(5-phospho-beta-D-ribosylamino)methylideneamino]imidazole-4-carboxamide = 5-[(5-phospho-1-deoxy-D-ribulos-1-ylimino)methylamino]-1-(5-phospho-beta-D-ribosyl)imidazole-4-carboxamide [RHEA:15469]
Step 5 of 9: imidazole glycerol-phosphate synthase (EC 4.3.2.10). Genes: hisF (FQY83_01905, A0A5C5UCY0)
  5-[(5-phospho-1-deoxy-D-ribulos-1-ylimino)methylamino]-1-(5-phospho-beta-D-ribosyl)imidazole-4-carboxamide + L-glutamine = D-erythro-1-(imidazol-4-yl)glycerol 3-phosphate + 5-amino-1-(5-phospho-beta-D-ribosyl)imidazole-4-carboxamide + L-glutamate + H(+) [RHEA:24793]
Step 5 of 9: imidazole glycerol-phosphate synthase (EC 4.3.2.10); glutaminase (EC 3.5.1.2). Genes: hisH (FQY83_01895, A0A5C5UBZ3)
  5-[(5-phospho-1-deoxy-D-ribulos-1-ylimino)methylamino]-1-(5-phospho-beta-D-ribosyl)imidazole-4-carboxamide + L-glutamine = D-erythro-1-(imidazol-4-yl)glycerol 3-phosphate + 5-amino-1-(5-phospho-beta-D-ribosyl)imidazole-4-carboxamide + L-glutamate + H(+) [RHEA:24793]
  L-glutamine + H2O = L-glutamate + NH4(+) [RHEA:15889]
Step 6 of 9: imidazoleglycerol-phosphate dehydratase (EC 4.2.1.19); histidinol-phosphatase (EC 3.1.3.15). Genes: hisB (FQY83_01890, A0A5C5UC71)
  D-erythro-1-(imidazol-4-yl)glycerol 3-phosphate = 3-(imidazol-4-yl)-2-oxopropyl phosphate + H2O [RHEA:11040]
  L-histidinol phosphate + H2O = L-histidinol + phosphate [RHEA:14465]
Step 7 of 9: histidinol-phosphate transaminase (EC 2.6.1.9). Genes: hisC (FQY83_01885, A0A5C5UBR3)
  L-histidinol phosphate + 2-oxoglutarate = 3-(imidazol-4-yl)-2-oxopropyl phosphate + L-glutamate [RHEA:23744]
Step 9 of 9: histidinol dehydrogenase (EC 1.1.1.23). Genes: hisD (FQY83_01880, A0A5C5UEK7)
  L-histidinol + 2 NAD(+) + H2O = L-histidine + 2 NADH + 3 H(+) [RHEA:20641]

Pathway: L-histidine biosynthesis (amino-acid biosynthesis) in Luteimonas marina.
